Lateral root development

Organism: Papaver somniferum
Source: Plant Reactome R-PSO-9030693; GO: lateral root development (GO:0048527)

Inferred computationally, by protein orthology, from the curated rice pathway; names of forms and residue numbers follow that pathway's proteins.

Part of: Root structure development
Sub-pathways:
- Lateral root initiation (followed by: Lateral root emergence)
- Lateral root emergence

Members (sub-pathways included) (4): LOC113318143, LOC113348775, LOC113349586, LOC113357440